# Glycerophospholipid metabolism - Ferroglobus placidus
KEGG pathway fpl00564
Organism: Ferroglobus placidus (Prokaryotes > Archaea > Methanobacteriota > Ferroglobus)
Projected from a reference pathway through KEGG orthologs, so not all of it need apply to this organism.
Class: Metabolism > Lipid metabolism

Reactions
Phosphatidylserine => Phosphatidylethanolamine. Phosphatidylserine <=> Phosphatidylethanolamine + CO2 (R02055, EC 4.1.1.65). Catalysed by phosphatidylserine decarboxylase: Ferp_1408.
sn-Glycerol 3-phosphate <=> Glycerone phosphate. sn-Glycerol 3-phosphate + NAD+ <=> Glycerone phosphate + NADH + H+ (R00842, EC 1.1.1.94). Catalysed by glycerol-3-phosphate dehydrogenase (NAD(P)+): Ferp_1421.
Glycerone phosphate => sn-Glycerol 1-phosphate. sn-Glycerol 1-phosphate + NAD+ <=> Glycerone phosphate + NADH + H+ (R05679, EC 1.1.1.261). Catalysed by glycerol-1-phosphate dehydrogenase [NAD(P)+]: Ferp_2181.
sn-Glycerol 1-phosphate => 3-(O-Geranylgeranyl)-sn-glycerol 1-phosphate. Geranylgeranyl diphosphate + sn-Glycerol 1-phosphate <=> Diphosphate + 3-(O-Geranylgeranyl)-sn-glycerol 1-phosphate (R04158, EC 2.5.1.41). Catalysed by phosphoglycerol geranylgeranyltransferase: Ferp_2022.
3-(O-Geranylgeranyl)-sn-glycerol 1-phosphate => 2,3-Bis-(O-geranylgeranyl)-sn-glycerol 1-phosphate. Geranylgeranyl diphosphate + 3-(O-Geranylgeranyl)-sn-glycerol 1-phosphate <=> Diphosphate + 2,3-Bis-(O-geranylgeranyl)-sn-glycerol 1-phosphate (R04520, EC 2.5.1.42). Catalysed by geranylgeranylglycerol-phosphate geranylgeranyltransferase: Ferp_2021.
2,3-Bis-(O-geranylgeranyl)-sn-glycerol 1-phosphate => CDP-2,3-bis-(O-geranylgeranyl)-sn-glycerol. CTP + 2,3-Bis-(O-geranylgeranyl)-sn-glycerol 1-phosphate <=> Diphosphate + CDP-2,3-bis-(O-geranylgeranyl)-sn-glycerol (R08966, EC 2.7.7.67). Catalysed by CDP-2,3-bis-(O-geranylgeranyl)-sn-glycerol synthase: Ferp_2014.
CDP-2,3-bis-(O-geranylgeranyl)-sn-glycerol => 2,3-Bis-(O-geranylgeranyl)-sn-glycero-1-phospho-L-serine. CDP-2,3-bis-(O-geranylgeranyl)-sn-glycerol + L-Serine <=> CMP + 2,3-Bis-(O-geranylgeranyl)-sn-glycero-1-phospho-L-serine (R10255, EC 2.7.8.38). Catalysed by archaetidylserine synthase: Ferp_1409.
2,3-Bis-(O-geranylgeranyl)-sn-glycerol 1-phosphate => 2,3-Bis-(O-phytanyl)-sn-glycerol 1-phosphate. 2,3-Bis-(O-phytanyl)-sn-glycerol 1-phosphate + 8 NAD+ <=> 2,3-Bis-(O-geranylgeranyl)-sn-glycerol 1-phosphate + 8 NADH + 8 H+ (R10325, EC 1.3.1.101). Catalysed by digeranylgeranylglycerophospholipid reductase: Ferp_0366, Ferp_1444.
2,3-Bis-(O-geranylgeranyl)-sn-glycerol 1-phosphate => 2,3-Bis-(O-phytanyl)-sn-glycerol 1-phosphate. 2,3-Bis-(O-phytanyl)-sn-glycerol 1-phosphate + 8 NADP+ <=> 2,3-Bis-(O-geranylgeranyl)-sn-glycerol 1-phosphate + 8 NADPH + 8 H+ (R10326, EC 1.3.1.101). Catalysed by digeranylgeranylglycerophospholipid reductase: Ferp_0366, Ferp_1444.
2,3-Bis-(O-geranylgeranyl)-sn-glycerol 1-phosphate => 2,3-Bis-(O-phytanyl)-sn-glycerol 1-phosphate. 2,3-Bis-(O-phytanyl)-sn-glycerol 1-phosphate + Acceptor <=> 2,3-Bis-(O-geranylgeranyl)-sn-glycerol 1-phosphate + Reduced acceptor (R10331, EC 1.3.7.11). Catalysed by digeranylgeranylglycerophospholipid reductase: Ferp_0366, Ferp_1444.
Glycerone phosphate => sn-Glycerol 1-phosphate. sn-Glycerol 1-phosphate + NADP+ <=> Glycerone phosphate + NADPH + H+ (R05680, EC 1.1.1.261). Catalysed by glycerol-1-phosphate dehydrogenase [NAD(P)+]: Ferp_2181.
sn-Glycerol 3-phosphate <=> Glycerone phosphate. sn-Glycerol 3-phosphate + NADP+ <=> Glycerone phosphate + NADPH + H+ (R00844, EC 1.1.1.94). Catalysed by glycerol-3-phosphate dehydrogenase (NAD(P)+): Ferp_1421.
Phosphatidylglycerol => Cardiolipin. 2 Phosphatidylglycerol <=> Cardiolipin + Glycerol (R07390, EC 2.7.8.-). Catalysed by cardiolipin synthase A/B: Ferp_0753.
